CTP biosynthesis via de novo pathway in Marine Group I thaumarchaeote

Class: Pyrimidine metabolism. Proteins placed by automatic annotation (unreviewed entries).

Sub-pathway: UDP from UMP (UMPK route)
Step 1 of 1: UMP kinase (EC 2.7.4.22). Genes: pyrH (HX834_00940, A0A7K4N3V3)
  UMP + ATP = UDP + ADP [RHEA:24400]

Sub-pathway: CTP from UDP
Step 2 of 2: CTP synthase (glutamine hydrolyzing) (EC 6.3.4.2). Genes: pyrG (HX834_03970, A0A7K4N0N7)
  UTP + L-glutamine + ATP + H2O = CTP + L-glutamate + ADP + phosphate + 2 H(+) [RHEA:26426]
  UTP + NH4(+) + ATP = CTP + ADP + phosphate + 2 H(+) [RHEA:16597]
  L-glutamine + H2O = L-glutamate + NH4(+) [RHEA:15889]
